5-methoxycarbonylmethyl-2-thiouridine-tRNA biosynthesis in Steatornis caripensis

Class: tRNA modification. Proteins placed by automatic annotation (unreviewed entries).

Member: tRNA carboxymethyluridine synthase (EC 2.3.1.311). Genes: Elp3 (STECAR_R11735, A0A7K6W6N0)
  uridine(34) in tRNA + acetyl-CoA + S-adenosyl-L-methionine + H2O = 5-(carboxymethyl)uridine(34) in tRNA + 5'-deoxyadenosine + L-methionine + CoA + 2 H(+) [RHEA:61020]
Other members. Genes: Urm1 (STECAR_R12260, A0A7K6W3U3), Elp4 (STECAR_R12880, A0A7K6W637), Elp6 (STECAR_R07400, A0A7K6WDJ6), Elp2 (STECAR_R14970, A0A7K6WMF2), Elp1 (STECAR_R14166, A0A7K6WND3)
